One subsystem of EMBL GEMs Lutibacter profundi LP1, a genome-scale metabolic model of Lutibacter profundi LP1: 18 reactions and 7 genes.
The model file names no subsystems; reactions are grouped by the subsystem or pathway that their identifiers have in BiGG, VMH, KEGG or MetaCyc, so a group may be only a fragment of its pathway.

reaction | equation | compartment | EC | gene rule | PMID
Adenosine transport via diffusion (extracellular to periplasm) | Adenosine [extracellular space] <=> Adenosine [periplasm] | several | - | - | -
Arsenate transporter (extracellular to periplasm) | Arsenate [extracellular space] <=> Arsenate [periplasm] | several | - | WP_068208626.1 or WP_068208941.1 | -
Butanol transport via diffusion (extracellular to periplasm) | Butanol [extracellular space] <=> Butanol [periplasm] | several | - | WP_068208626.1 or WP_068208941.1 | -
CHOLS LPAREN ex RPAREN | Choline sulfate [extracellular space] <=> Choline sulfate [periplasm] | several | - | WP_068210050.1 | -
Deoxyadenosine transport via diffusion (extracellular to periplasm) | Deoxyadenosine [extracellular space] <=> Deoxyadenosine [periplasm] | several | - | - | -
Deoxycytidine transport via diffusion (extracellular to periplasm) | Deoxycytidine [extracellular space] <=> Deoxycytidine [periplasm] | several | - | - | -
Deoxyuridine transport via diffusion (extracellular to periplasm) | Deoxyuridine [extracellular space] <=> Deoxyuridine [periplasm] | several | - | - | -
Guanine transport via diffusion (extracellular to periplasm) | Guanine [extracellular space] <=> Guanine [periplasm] | several | - | WP_068208626.1 or WP_068208941.1 | -
Isobutyrate transport via diffusion (extracellular to periplasm) | Isobutyrate [extracellular space] <=> Isobutyrate [periplasm] | several | - | WP_068208626.1 or WP_068208941.1 | -
Inosine transport via diffusion (extracellular to periplasm) | Inosine [extracellular space] <=> Inosine [periplasm] | several | - | - | -
KDO(2)-lipid IV A transport via vector (periplasm to extracellular) | KDO(2)-lipid IV(A) [periplasm] => KDO(2)-lipid IV(A) [extracellular space] | several | - | - | -
Oxalate:Formate antiporter (extracellular to periplasm) | Oxalate [extracellular space] <=> Oxalate [periplasm] | several | - | WP_068208626.1 or WP_068208941.1 | -
Toluene  outer membrane porin transport | Toluene [extracellular space] <=> Toluene [periplasm] | several | - | WP_068208626.1 or WP_068208941.1 | -
Uridine transport via diffusion (extracellular to periplasm) | Uridine [extracellular space] <=> Uridine [periplasm] | several | - | - | -
Novobiocin transport via diffusion (extracellular to periplasm) | Novobiocin [extracellular space] <=> Novobiocin [periplasm] | several | - | none (spontaneous) | -
Novobiocin transport via TolC system | H+ [periplasm] + Novobiocin [periplasm] => H+ [cytosol] + Novobiocin [extracellular space] | several | - | (WP_068207878.1 and WP_068208134.1 and WP_082703896.1) or (WP_068207878.1 and WP_082703895.1 and WP_082703896.1) | -
Rifampin transport via diffusion (extracellular to periplasm) | Rifampin [extracellular space] <=> Rifampin [periplasm] | several | - | none (spontaneous) | -
Rifampin transport via TolC system | H+ [periplasm] + Rifampin [periplasm] => H+ [cytosol] + Rifampin [extracellular space] | several | - | (WP_068207878.1 and WP_068208134.1 and WP_082703896.1) or (WP_068207878.1 and WP_082703895.1 and WP_082703896.1) | -

Subsystem: Transport, Outer Membrane